A KEGG organism pathway
Organism: Pauljensenia hongkongensis (Prokaryotes > Bacteria > Actinomycetota > Pauljensenia)
Genes are placed on KEGG's reference pathway by orthology. The organism may not use every step.
Only part of this genome's gene assignments is listed here.

Reactions
* Enzyme N6-(dihydrolipoyl)lysine <=> Enzyme N6-(lipoyl)lysine. Enzyme N6-(dihydrolipoyl)lysine + NAD+ <=> Enzyme N6-(lipoyl)lysine + NADH + H+ (R07618, EC 1.8.1.4). Catalysed by dihydrolipoyl dehydrogenase: BH719_00755.
* Dihydrolipoylprotein <=> Lipoylprotein. Dihydrolipoylprotein + NAD+ <=> Lipoylprotein + NADH + H+ (R03815, EC 1.8.1.4). Catalysed by dihydrolipoyl dehydrogenase: BH719_00755.
* Links Thiamin diphosphate + 3-Methyl-2-oxobutanoic acid and 2-Methyl-1-hydroxypropyl-ThPP. 3-Methyl-2-oxobutanoic acid + Thiamin diphosphate <=> 2-Methyl-1-hydroxypropyl-ThPP + CO2 (R07599, EC 1.2.4.4). Catalysed by 2-oxoisovalerate dehydrogenase E1 component: BH719_08865.
* Links 2-Methyl-1-hydroxypropyl-ThPP + Enzyme N6-(lipoyl)lysine and Thiamin diphosphate + [Dihydrolipoyllysine-residue (2-methylpropanoyl)transferase] S-(2-methylpropanoyl)dihydrolipoyllysine. 2-Methyl-1-hydroxypropyl-ThPP + Enzyme N6-(lipoyl)lysine <=> [Dihydrolipoyllysine-residue (2-methylpropanoyl)transferase] S-(2-methylpropanoyl)dihydrolipoyllysine + Thiamin diphosphate (R07600, EC 1.2.4.4). Catalysed by 2-oxoisovalerate dehydrogenase E1 component: BH719_08865.
* Links Thiamin diphosphate + 4-Methyl-2-oxopentanoate and 3-Methyl-1-hydroxybutyl-ThPP. 4-Methyl-2-oxopentanoate + Thiamin diphosphate <=> 3-Methyl-1-hydroxybutyl-ThPP + CO2 (R07601, EC 1.2.4.4). Catalysed by 2-oxoisovalerate dehydrogenase E1 component: BH719_08865.
* Links 3-Methyl-1-hydroxybutyl-ThPP + Enzyme N6-(lipoyl)lysine and Thiamin diphosphate + [Dihydrolipoyllysine-residue (2-methylpropanoyl)transferase] S-(3-methylbutanoyl)dihydrolipoyllysine. 3-Methyl-1-hydroxybutyl-ThPP + Enzyme N6-(lipoyl)lysine <=> [Dihydrolipoyllysine-residue (2-methylpropanoyl)transferase] S-(3-methylbutanoyl)dihydrolipoyllysine + Thiamin diphosphate (R07602, EC 1.2.4.4). Catalysed by 2-oxoisovalerate dehydrogenase E1 component: BH719_08865.
* Links Thiamin diphosphate + (S)-3-Methyl-2-oxopentanoic acid and 2-Methyl-1-hydroxybutyl-ThPP. (S)-3-Methyl-2-oxopentanoic acid + Thiamin diphosphate <=> 2-Methyl-1-hydroxybutyl-ThPP + CO2 (R07603, EC 1.2.4.4). Catalysed by 2-oxoisovalerate dehydrogenase E1 component: BH719_08865.
* Links 2-Methyl-1-hydroxybutyl-ThPP + Enzyme N6-(lipoyl)lysine and Thiamin diphosphate + [Dihydrolipoyllysine-residue (2-methylpropanoyl)transferase] S-(2-methylbutanoyl)dihydrolipoyllysine. 2-Methyl-1-hydroxybutyl-ThPP + Enzyme N6-(lipoyl)lysine <=> [Dihydrolipoyllysine-residue (2-methylpropanoyl)transferase] S-(2-methylbutanoyl)dihydrolipoyllysine + Thiamin diphosphate (R07604, EC 1.2.4.4). Catalysed by 2-oxoisovalerate dehydrogenase E1 component: BH719_08865.

This pathway is Lipoic acid metabolism - Pauljensenia hongkongensis.
KEGG pathway phon00785
Class: Metabolism > Metabolism of cofactors and vitamins
